Heme O biosynthesis in Aeribacillus pallidus

Class: Porphyrin-containing compound metabolism. Proteins placed by automatic annotation (unreviewed entries).

Sub-pathway: heme O from protoheme
Step 1 of 1: heme o synthase (EC 2.5.1.141). Genes: ctaB (AZI98_12025, A0A165XAD7), ctaB (AZI98_11040, A0A165XGC9)
  heme b + (2E,6E)-farnesyl diphosphate + H2O = Fe(II)-heme o + diphosphate [RHEA:28070]
